A KEGG organism pathway
Organism: Streptomyces genisteinicus (Prokaryotes > Bacteria > Actinomycetota > Streptomyces)
Genes are placed on KEGG's reference pathway by orthology. The organism may not use every step.

[Reactions]
* Cyclohexane-1-carboxylate => Cyclohexane-1-carbonyl-CoA. Cyclohexane-1-carboxylate + CoA + ATP <=> Cyclohexane-1-carbonyl-CoA + AMP + Diphosphate (R05620, EC 6.2.1.-). Catalysed by cyclohexanecarboxylate-CoA ligase: IAG43_00745.
* 2-Oxo-2,3-dihydrofuran-5-acetate => 3-Oxoadipate. 2-Oxo-2,3-dihydrofuran-5-acetate + H2O <=> 3-Oxoadipate (R02991, EC 3.1.1.24). Catalysed by 3-oxoadipate enol-lactonase / 4-carboxymuconolactone decarboxylase: pcaC (IAG43_26960).
* 4-Hydroxy-2-oxopentanoate => Acetaldehyde + Pyruvate. Acetaldehyde + Pyruvate <=> 4-Hydroxy-2-oxopentanoate (R00750, EC 4.1.3.39). Catalysed by 4-hydroxy 2-oxovalerate aldolase: IAG43_29485.
* 2-Maleylacetate => 3-Oxoadipate. 3-Oxoadipate + NAD+ <=> 2-Maleylacetate + NADH + H+ (R02988, EC 1.3.1.32). Catalysed by maleylacetate reductase: IAG43_01655.
* 3-Oxoadipyl-CoA => Succinyl-CoA + Acetyl-CoA. Succinyl-CoA + Acetyl-CoA <=> CoA + 3-Oxoadipyl-CoA (R00829, EC 2.3.1.16). Catalysed by acetyl-CoA acyltransferase: IAG43_25950.
* 2-Maleylacetate => 3-Oxoadipate. 3-Oxoadipate + NADP+ <=> 2-Maleylacetate + NADPH + H+ (R02989, EC 1.3.1.32). Catalysed by maleylacetate reductase: IAG43_01655.
* 2-Carboxy-2,5-dihydro-5-oxofuran-2-acetate <=> 2-Oxo-2,3-dihydrofuran-5-acetate. 2-Carboxy-2,5-dihydro-5-oxofuran-2-acetate <=> 2-Oxo-2,3-dihydrofuran-5-acetate + CO2 (R03470, EC 4.1.1.44). Catalysed by 3-oxoadipate enol-lactonase / 4-carboxymuconolactone decarboxylase: pcaC.
* 3-Hydroxypimeloyl-CoA => 3-Oxopimeloyl-CoA. 3-Hydroxypimeloyl-CoA + NAD+ <=> 3-Oxopimeloyl-CoA + NADH + H+ (R05305, EC 1.1.1.35). Catalysed by 3-hydroxyacyl-CoA dehydrogenase / enoyl-CoA hydratase / 3-hydroxybutyryl-CoA epimerase: IAG43_28225, IAG43_29180.
* 3-Oxopimeloyl-CoA => Glutaryl-CoA. 3-Oxopimeloyl-CoA + CoA <=> Glutaryl-CoA + Acetyl-CoA (R05586, EC 2.3.1.16). Catalysed by acetyl-CoA acyltransferase: IAG43_25950.
* Glutaryl-CoA => Crotonoyl-CoA. Glutaryl-CoA + Electron-transferring flavoprotein <=> Crotonoyl-CoA + Reduced electron-transferring flavoprotein + CO2 (R02488, EC 1.3.8.6). Catalysed by glutaryl-CoA dehydrogenase: IAG43_06225.
* Crotonoyl-CoA => (S)-3-Hydroxybutanoyl-CoA. (S)-3-Hydroxybutanoyl-CoA <=> Crotonoyl-CoA + H2O (R03026, EC 4.2.1.17). Catalysed by enoyl-CoA hydratase: IAG43_13465, IAG43_02305; 3-hydroxyacyl-CoA dehydrogenase / enoyl-CoA hydratase / 3-hydroxybutyryl-CoA epimerase: IAG43_28225, IAG43_29180.
* (S)-3-Hydroxybutanoyl-CoA => Acetoacetyl-CoA. (S)-3-Hydroxybutanoyl-CoA + NADP+ <=> Acetoacetyl-CoA + NADPH + H+ (R01976, EC 1.1.1.157). Catalysed by 3-hydroxybutyryl-CoA dehydrogenase: IAG43_16065, IAG43_21965, IAG43_27280, IAG43_33675, IAG43_05285.
* Acetoacetyl-CoA => Acetyl-CoA. 2 Acetyl-CoA <=> CoA + Acetoacetyl-CoA (R00238, EC 2.3.1.16, 2.3.1.9). Catalysed by acetyl-CoA C-acetyltransferase: IAG43_12455, IAG43_18235, IAG43_22035, IAG43_28220, IAG43_29175; acetyl-CoA acyltransferase: IAG43_25950.
* 3-Hydroxybenzoate => 2,5-Dihydroxybenzoate. 3-Hydroxybenzoate + Oxygen + NADH + H+ <=> 2,5-Dihydroxybenzoate + NAD+ + H2O (R02589, EC 1.14.13.24). Catalysed by 3-hydroxybenzoate 6-monooxygenase: IAG43_24335.

[Other genes on the map]
* IAG43_24345: 3-oxoacid CoA-transferase subunit
* IAG43_24350: 3-oxoacid CoA-transferase subunit

The pathway described above: Benzoate degradation - Streptomyces genisteinicus
KEGG pathway sgj00362
Class: Metabolism > Xenobiotics biodegradation and metabolism
